Glycerol degradation via glycerol kinase pathway in Frankia torreyi

Class: Polyol metabolism. Proteins placed by automatic annotation (unreviewed entries).

Sub-pathway: sn-glycerol 3-phosphate from glycerol
Step 1 of 1: glycerol kinase (EC 2.7.1.30). Genes: glpK (FF36_02058, A0A0D8BHY8)
  glycerol + ATP = sn-glycerol 3-phosphate + ADP + H(+) [RHEA:21644]
